Pathway: Amino sugar and nucleotide sugar metabolism - Arthrobacter woluwensis
KEGG pathway aww00520
Organism: Arthrobacter woluwensis (Prokaryotes > Bacteria > Actinomycetota > Arthrobacter)
Derived from the reference map by orthology, which does not show that the pathway is active here.
Only part of this genome's gene assignments is listed here.
Class: Metabolism > Glycan biosynthesis and metabolism

UDP-MurNAc biosynthesis, Fru-6P => UDP-MurNAc (module M00995, complete in this genome):
(1) D-Fructose 6-phosphate => D-Glucosamine 6-phosphate. L-Glutamine + D-Fructose 6-phosphate <=> L-Glutamate + D-Glucosamine 6-phosphate (R00768, EC 2.6.1.16). Catalysed by glutamine---fructose-6-phosphate transaminase (isomerizing): glmS (G8758_06980), glmS (G8758_09810).
(2) D-Glucosamine 6-phosphate <=> alpha-D-Glucosamine 1-phosphate. Reaction R02060.
(3) alpha-D-Glucosamine 1-phosphate => N-Acetyl-alpha-D-glucosamine 1-phosphate. Acetyl-CoA + alpha-D-Glucosamine 1-phosphate <=> CoA + N-Acetyl-alpha-D-glucosamine 1-phosphate (R05332, EC 2.3.1.157). Catalysed by bifunctional UDP-N-acetylglucosamine pyrophosphorylase / glucosamine-1-phosphate N-acetyltransferase: glmU (G8758_01585).
(4) N-Acetyl-alpha-D-glucosamine 1-phosphate => UDP-N-acetyl-alpha-D-glucosamine. UTP + N-Acetyl-alpha-D-glucosamine 1-phosphate <=> Diphosphate + UDP-N-acetyl-alpha-D-glucosamine (R00416, EC 2.7.7.23). Catalysed by bifunctional UDP-N-acetylglucosamine pyrophosphorylase / glucosamine-1-phosphate N-acetyltransferase: glmU.
(5) UDP-N-acetyl-alpha-D-glucosamine => UDP-N-acetyl-3-(1-carboxyvinyl)-D-glucosamine. Phosphoenolpyruvate + UDP-N-acetyl-alpha-D-glucosamine <=> UDP-N-acetyl-3-(1-carboxyvinyl)-D-glucosamine + Orthophosphate (R00660, EC 2.5.1.7). Catalysed by UDP-N-acetylglucosamine 1-carboxyvinyltransferase: G8758_12905.
(6) UDP-N-acetyl-3-(1-carboxyvinyl)-D-glucosamine => UDP-N-acetylmuramate. Reaction R03191 or R03192.

UDP-Glc biosynthesis, Glc => UDP-Glc (module M00549, complete in this genome):
(1) alpha-D-Glucose => alpha-D-Glucose 6-phosphate. ATP + alpha-D-Glucose <=> ADP + alpha-D-Glucose 6-phosphate (R01786, EC 2.7.1.2). Catalysed by glucokinase: G8758_02055.
(2) alpha-D-Glucose 6-phosphate <=> D-Glucose 1-phosphate. Reaction R00959.
(3) D-Glucose 1-phosphate <=> UDP-glucose. UTP + D-Glucose 1-phosphate <=> Diphosphate + UDP-glucose (R00289, EC 2.7.7.9). Catalysed by UTP--glucose-1-phosphate uridylyltransferase: galU (G8758_09520).

UDP-Galf biosynthesis, UDP-Glc => UDP-Galf (module M01004, complete in this genome):
(1) UDP-glucose <=> UDP-alpha-D-galactose (R00291, EC 5.1.3.2). Catalysed by UDP-glucose 4-epimerase: galE (G8758_09160).
(2) UDP-alpha-D-galactose <=> UDP-alpha-D-galactofuranose (R00505, EC 5.4.99.9). Catalysed by UDP-galactopyranose mutase: glf (G8758_08615).

GDP-Man biosynthesis, Fru-6P => GDP-Man (module M01000, complete in this genome):
(1) D-Fructose 6-phosphate <=> D-Mannose 6-phosphate. D-Mannose 6-phosphate <=> D-Fructose 6-phosphate (R00772, EC 5.3.1.8). Catalysed by mannose-6-phosphate isomerase: manA (G8758_01340).
(2) D-Mannose 6-phosphate <=> D-Mannose 1-phosphate. Reaction R01818.
(3) D-Mannose 1-phosphate <=> GDP-mannose. GTP + D-Mannose 1-phosphate <=> Diphosphate + GDP-mannose (R00885, EC 2.7.7.13). Catalysed by mannose-1-phosphate guanylyltransferase: G8758_01025.

Further reactions:
- alpha-D-Galactose 1-phosphate <=> UDP-alpha-D-galactose. UDP-glucose + alpha-D-Galactose 1-phosphate <=> D-Glucose 1-phosphate + UDP-alpha-D-galactose (R00955, EC 2.7.7.12). Catalysed by UDPglucose--hexose-1-phosphate uridylyltransferase: galT (G8758_01165).
- D-Glucosamine 6-phosphate => D-Fructose 6-phosphate. D-Glucosamine 6-phosphate + H2O <=> D-Fructose 6-phosphate + Ammonia (R00765, EC 3.5.99.6). Catalysed by glucosamine-6-phosphate deaminase: nagB (G8758_08060).
- UDP-N-acetyl-alpha-D-glucosamine <=> UDP-N-acetyl-D-mannosamine (R00420, EC 5.1.3.14). Catalysed by UDP-N-acetylglucosamine 2-epimerase (non-hydrolysing): wecB (G8758_00540), wecB (G8758_08570).
- N-Acetyl-D-glucosamine 6-phosphate => D-Glucosamine 6-phosphate. N-Acetyl-D-glucosamine 6-phosphate + H2O <=> D-Glucosamine 6-phosphate + Acetate (R02059, EC 3.5.1.25). Catalysed by N-acetylglucosamine-6-phosphate deacetylase: G8758_08110.
- N-Acetylmuramic acid 6-phosphate <=> N-Acetyl-D-glucosamine 6-phosphate. (R)-Lactate + N-Acetyl-D-glucosamine 6-phosphate <=> N-Acetylmuramic acid 6-phosphate + H2O (R08555, EC 4.2.1.126). Catalysed by N-acetylmuramic acid 6-phosphate etherase: murQ (G8758_00825).
- D-Glucose 1-phosphate <=> ADP-glucose. ATP + D-Glucose 1-phosphate <=> Diphosphate + ADP-glucose (R00948, EC 2.7.7.27). Catalysed by glucose-1-phosphate adenylyltransferase: glgC (G8758_05920).
- UDP-L-arabinose <=> UDP-L-arabinofuranose (R09009, EC 5.4.99.9). Catalysed by UDP-galactopyranose mutase: glf.
- D-Fructose => D-Fructose 6-phosphate. ATP + D-Fructose <=> ADP + D-Fructose 6-phosphate (R00760, EC 2.7.1.4). Catalysed by fructokinase: G8758_13960.

Modules complete in this genome:
- UDP-Glc biosynthesis, Glc => UDP-Glc (M00549)
- UDP-GlcNAc biosynthesis, prokaryotes, Fru-6P => UDP-GlcNAc (M00909)
- UDP-MurNAc biosynthesis, Fru-6P => UDP-MurNAc (M00995)
- UDP-Galf biosynthesis, UDP-Glc => UDP-Galf (M01004)
- GDP-Man biosynthesis, Fru-6P => GDP-Man (M01000)
